A KEGG organism pathway
Organism: Fructilactobacillus vespulae (Prokaryotes > Bacteria > Bacilli > Fructilactobacillus)
The steps and any description are KEGG's general ones. This genome's genes are matched to them by orthology.
Only part of this genome's gene assignments is listed here.

## Genes
* ligA (R4B61_03955): DNA ligase (NAD+) [K01972; EC 6.5.1.2]
* polA (R4B61_05210): DNA polymerase I [K02335; EC 2.7.7.7]
* recJ (R4B61_04645): single-stranded-DNA-specific exonuclease [K07462; EC 3.1.-.-]
* mutM (R4B61_05215): formamidopyrimidine-DNA glycosylase [K10563; EC 3.2.2.23, 4.2.99.18]

This pathway is Base excision repair - Fructilactobacillus vespulae.
KEGG pathway fvs03410
Class: Genetic Information Processing > Replication and repair

Base excision repair (BER) is the predominant DNA damage repair pathway for the processing of small base lesions, derived from oxidation and alkylation damages. BER is normally defined as DNA repair initiated by lesion-specific DNA glycosylases and completed by either of the two sub-pathways: short-patch BER where only one nucleotide is replaced and long-patch BER where 2-13 nucleotides are replaced. Each sub-pathway of BER relies on the formation of protein complexes that assemble at the site of the DNA lesion and facilitate repair in a coordinated fashion. This process of complex formation appears to provide an increase in specificity and efficiency to the BER pathway, thereby facilitating the maintenance of genome integrity by preventing the accumulation of highly toxic repair intermediates.
